Type II secretion/Type IV pili in Calditerrivibrio nitroreducens DSM 19672

Genome GCF_000183405.1 (Deferribacterota); 14 of 27 orthologous groups present.

- FimT, Type IV pilus assembly protein FimT or FimU (COG4970): CALNI_RS00785 (WP_041723748.1, 149 aa)
- GspE, Type II secretion system/type IV pilus assembly ATPase GspE/PulE/PilB (COG2804): CALNI_RS02030 (WP_013450535.1, 560 aa), CALNI_RS06050 (WP_013451328.1, 269 aa), CALNI_RS08320 (WP_013451766.1, 566 aa)
- GspF, Type II secretion system/type IV pilus membrane platform protein GspF/PulF/PilC (COG1459): CALNI_RS02080 (WP_013450546.1, 407 aa), CALNI_RS08310 (WP_245529717.1, 421 aa)
- GspL, Type II secretion system/type IV pilus alignment protein GspL/PulL/PilM (COG4972): CALNI_RS01995 (WP_013450528.1, 325 aa), CALNI_RS07380 (WP_013451583.1, 346 aa)
- GspM, Type II secretion system/type IV pilus alignment protein GspM/PulM/PilN (COG3166): CALNI_RS02000 (WP_013450529.1, 186 aa), CALNI_RS07375 (WP_013451582.1, 181 aa)
- GspO, Type II secretion system/type IV prepilin peptidase GspO/PulO/PilD (COG1989): CALNI_RS01525 (WP_013450437.1, 259 aa)
- GspO, Type II secretion system/type IV prepilin peptidase GspO/PulO/PilD (COG2165): CALNI_RS00805 (WP_013450295.1, 152 aa), CALNI_RS01965 (WP_013450522.1, 147 aa), CALNI_RS01970 (WP_013450523.1, 178 aa), CALNI_RS01975 (WP_013450524.1, 245 aa), CALNI_RS11525 (WP_013450547.1, 152 aa)
- ComE, Type II secretion system/DNA uptake membrane channel ComE/HofQ (COG4796): CALNI_RS02015 (WP_013450532.1, 425 aa), CALNI_RS07360 (WP_013451579.1, 786 aa)
- PilO, Type II secretion system/type IV pilus alignment protein PilO (COG3167): CALNI_RS07370 (WP_013451581.1, 207 aa)
- PilF, Type IV pilus assembly pilotin PilF, contains TPR repeats (COG3063): CALNI_RS01580 (WP_013450448.1, 264 aa), CALNI_RS06700 (WP_013451457.1, 910 aa), CALNI_RS08460 (WP_013451794.1, 246 aa)
- PilT, Type IV pilus retraction ATPase PilT/PilU (COG2805): CALNI_RS00505 (WP_013450233.1, 366 aa), CALNI_RS06045 (WP_013451327.1, 354 aa), CALNI_RS07310 (WP_013451569.1, 511 aa), CALNI_RS08315 (WP_013451765.1, 370 aa)
- PilV, Type IV pilus minor pilin/pseudopilin PilV (COG4967): CALNI_RS00790 (WP_013450292.1, 144 aa)
- PilW, Type IV pilus minor pilin/pseudopilin PilW (COG4966): CALNI_RS00795 (WP_013450293.1, 320 aa)
- PilY1, Type IV pilus tip-associated adhesin PilY1 (COG3419): CALNI_RS00780 (WP_013450290.1, 1174 aa)
Not found in this genome: EpsS (COG6003), GspC (COG3031), GspD (COG1450), GspN (COG6001), GspS (COG6002), PulJ (COG4795), FimV (COG3170), PilA (COG4969), PilE (COG4968), PilJ (COG6004), PilX (COG4726), PilX2 (COG6006), PilY2 (COG6005)
